Biosynthesis of various plant secondary metabolites - Paenisporosarcina cavernae
KEGG pathway paek00999
Organism: Paenisporosarcina cavernae (Prokaryotes > Bacteria > Bacilli > Paenisporosarcina)
The steps and any description are KEGG's general ones. This genome's genes are matched to them by orthology.
Only part of this genome's gene assignments is listed here.
Class: Metabolism > Biosynthesis of other secondary metabolites

[Reactions]
* 3-Dehydroshikimate => 3,5-Dehydroshikimate. 3-Dehydroshikimate + NADP+ <=> 3,5-Dehydroshikimate + NADPH + H+ (R12885, EC 1.1.1.25). Catalysed by shikimate dehydrogenase: aroE (D3873_07225).
